EMBL GEMs Treponema pedis str T A4: Exchange and demand reactions
Organism: Treponema pedis str T A4
127 reactions.

Boundary reactions, extracellular space, both ways: H2O; 2',3'-Cyclic AMP; 2',3'-Cyclic CMP; 2',3'-Cyclic GMP; H+; 2-Oxobutanoate; 2-Phosphoglycolate; L-Leucine; 3'-AMP; 3'-cmp; 3'-GMP; 3'-UMP; 4-Hydroxybenzoate; L-Alanine; Chloride; L-alanine-D-glutamate-meso-2,6-diaminoheptanedioate-D-alanine; 5-Methylthio-D-ribose; L Arabinitol; 4-Aminobutanoate; Acetaldehyde; Acetate; Choline; Phosphate; Riboflavin; Adenosine; Ammonium; Adenine; L-Malate; L-Cysteine; D-Alanine; L-Glutamine; Glycine; L-Arginine; Cys-Gly; Maltose; N-Acetyl-D-glucosamine(anhydrous)N-Acetylmuramic acid; Fe3+; L-Lysine; L-Aspartate; L-Phenylalanine; Potassium; Methanol; Butyrate (n-C4:0); Benzoate; Calcium; Citrate; Magnesium; Mn2+; Co2+; Zinc; Succinate; Formate; CO2; Coenzyme A; Cu2+; O2; L-Glutamate; Decanoate (n-C10:0); 2-Dehydro-3-deoxy-D-gluconate; D-Lactate; Ethanolamine; Ethanol; H2; Fe2+; Folate; D-Fructose; Fumarate; D-Glucose 1-phosphate; Alpha-D-Galactose 1-phosphate; D-Galactose; Reduced glutathione; D-Glucuronate; Glycine betaine; Glycolate; Glycerol; Guanosine; Oxidized glutathione; Hydrogen peroxide; Guanine; Hydrogen sulfide; L-Histidine; Hypoxanthine; Taurine; Indole 3 acetaldehyde; L-Isoleucine; D-Mannose 6-phosphate; Two linked disacharide pentapeptide murein units (uncrosslinked, middle of chain); Two disacharide linked murein units, pentapeptide crosslinked tetrapeptide (A2pm->D-ala) (middle of chain); Three disacharide linked murein units (pentapeptide crosslinked tetrapeptide (A2pm->D-ala) tetrapeptide corsslinked tetrapeptide (A2pm->D-ala)) (middle of chain); Two disacharide linked murein units, tetrapeptide corsslinked tetrapeptide (A2pm->D-ala) (middle of chain); Three disacharide linked murein units (tetrapeptide crosslinked tetrapeptide (A2pm->D-ala) & tetrapeptide corsslinked tetrapeptide (A2pm->D-ala)) (middle of chain); Two linked disacharide pentapeptide and tetrapeptide murein units (uncrosslinked, middle of chain); Two linked disacharide tetrapeptide murein units (uncrosslinked, middle of chain); Two linked disacharide tetrapeptide and tripeptide murein units (uncrosslinked, middle of chain); Two linked disacharide pentapeptide and tripeptide murein units (uncrosslinked, middle of chain); Melibiose; L-Methionine; Undecaprenyl-diphospho-N-acetylmuramoyl-(N-acetylglucosamine)-L-ala-D-glu-meso-2,6-diaminopimeloyl-D-ala-D-ala; Undecaprenyl diphosphate; Nicotinate; NMN; Nicotinamide; Nitrite; Nitrate; Undecaprenyl diphosphate galactose-rhamnose-mannose-abequose-acetyl; Octanoate (n-C8:0); (R)-Pantothenate; Propionate (n-C3:0); L-Prolinylglycine; Putrescine; Pyruvate; Sulfate; L-Tyrosine; L-Valine; D-Ribose; Salmochelin-S4-Fe-III; Salmochelin-S4; Sulfur; L-Threonine O-3-phosphate; Toluene; Undecaprenyl phosphate; Uracil; D-Xylose.

Boundary reactions, cytosol, leaves the system: 2-Octaprenyl-6-hydroxyphenol; 4-Hydroxy-benzyl alcohol; 5'-deoxyribose; Lipoate (protein bound).